Glycerophospholipid metabolism - Candidatus Sodalis pierantonii
KEGG pathway pes00564
Organism: Candidatus Sodalis pierantonii (Prokaryotes > Bacteria > Enterobacteria > Sodalis)
The steps and any description are KEGG's general ones. This genome's genes are matched to them by orthology.
Class: Metabolism > Lipid metabolism

## Phosphatidylethanolamine (PE) biosynthesis, PA => PS => PE (module M00093, complete in this genome)
1) Phosphatidate => CDP-diacylglycerol. CTP + Phosphatidate <=> Diphosphate + CDP-diacylglycerol (R01799, EC 2.7.7.41). Catalysed by phosphatidate cytidylyltransferase: cdsA (SOPEG_3393).
2) CDP-diacylglycerol => Phosphatidylserine. CDP-diacylglycerol + L-Serine <=> CMP + Phosphatidylserine (R01800, EC 2.7.8.8). Catalysed by CDP-diacylglycerol---serine O-phosphatidyltransferase: pssA (SOPEG_1972).
3) Phosphatidylserine => Phosphatidylethanolamine. Phosphatidylserine <=> Phosphatidylethanolamine + CO2 (R02055, EC 4.1.1.65). Catalysed by phosphatidylserine decarboxylase: psd (SOPEG_1103).

## Further reactions
* 1,2-Diacyl-sn-glycerol => Phosphatidate. ATP + 1,2-Diacyl-sn-glycerol <=> ADP + Phosphatidate (R02240, EC 2.7.1.107). Catalysed by diacylglycerol kinase (ATP): dgkA (SOPEG_0616).
* Phosphatidylcholine => 1-Acyl-sn-glycero-3-phosphocholine. Phosphatidylcholine + H2O <=> 1-Acyl-sn-glycero-3-phosphocholine + Fatty acid (R01315, EC 3.1.1.4). Catalysed by phospholipase A1/A2: pldA (SOPEG_0320).
* Phosphatidylcholine => 2-Acyl-sn-glycero-3-phosphocholine. Phosphatidylcholine + H2O <=> 2-Acyl-sn-glycero-3-phosphocholine + Fatty acid (R01316, EC 3.1.1.32). Catalysed by phospholipase A1/A2: pldA.
* sn-Glycerol 3-phosphate <=> Glycerone phosphate. sn-Glycerol 3-phosphate + NAD+ <=> Glycerone phosphate + NADH + H+ (R00842, EC 1.1.1.94). Catalysed by glycerol-3-phosphate dehydrogenase (NAD(P)+): gpsA (SOPEG_0897).
* 1-Acyl-sn-glycerol 3-phosphate => Phosphatidate. Phosphatidate + CoA <=> 1-Acyl-sn-glycerol 3-phosphate + Acyl-CoA (R02241, EC 2.3.1.51). Catalysed by 1-acyl-sn-glycerol-3-phosphate acyltransferase: plsC (SOPEG_0653).
* sn-Glycerol 3-phosphate <=> Glycerone phosphate. sn-Glycerol 3-phosphate + NADP+ <=> Glycerone phosphate + NADPH + H+ (R00844, EC 1.1.1.94). Catalysed by glycerol-3-phosphate dehydrogenase (NAD(P)+): gpsA.
* sn-Glycerol 3-phosphate => 1-Acyl-sn-glycerol 3-phosphate. sn-Glycerol 3-phosphate + Acyl-CoA <=> 1-Acyl-sn-glycerol 3-phosphate + CoA (R00851, EC 2.3.1.15). Catalysed by glycerol-3-phosphate O-acyltransferase: plsB (SOPEG_3655).
* sn-Glycerol 3-phosphate => 1-Acyl-sn-glycerol 3-phosphate. Acyl phosphate + sn-Glycerol 3-phosphate <=> 1-Acyl-sn-glycerol 3-phosphate + Orthophosphate (R12241, EC 2.3.1.275). Catalysed by acyl phosphate:glycerol-3-phosphate acyltransferase: ygiH (SOPEG_1181).
* Phosphatidylserine => 2-Acyl-sn-glycero-3-phosphoserine. Phosphatidylserine + H2O <=> 2-Acyl-sn-glycero-3-phosphoserine + Fatty acid (R04034, EC 3.1.1.32). Catalysed by phospholipase A1/A2: pldA.
* Phosphatidylethanolamine => 1-Acyl-sn-glycero-3-phosphoethanolamine. Phosphatidylethanolamine + H2O <=> 1-Acyl-sn-glycero-3-phosphoethanolamine + Fatty acid (R02053, EC 3.1.1.4). Catalysed by phospholipase A1/A2: pldA.
* Phosphatidylethanolamine => 2-Acyl-sn-glycero-3-phosphoethanolamine. Phosphatidylethanolamine + H2O <=> 2-Acyl-sn-glycero-3-phosphoethanolamine + Fatty acid (R02054, EC 3.1.1.32). Catalysed by phospholipase A1/A2: pldA.
* CDP-diacylglycerol => Phosphatidylglycerophosphate. CDP-diacylglycerol + sn-Glycerol 3-phosphate <=> CMP + Phosphatidylglycerophosphate (R01801, EC 2.7.8.5). Catalysed by CDP-diacylglycerol---glycerol-3-phosphate 3-phosphatidyltransferase: pgsA (SOPEG_1829).
* Phosphatidylglycerophosphate => Phosphatidylglycerol. Phosphatidylglycerophosphate + H2O <=> Phosphatidylglycerol + Orthophosphate (R02029, EC 3.1.3.27). Catalysed by phosphatidylglycerophosphatase A: pgpA (SOPEG_4024); phosphatidylglycerophosphatase B: pgpB (SOPEG_2539).
* Phosphatidylglycerol => Cardiolipin. 2 Phosphatidylglycerol <=> Cardiolipin + Glycerol (R07390, EC 2.7.8.-). Catalysed by cardiolipin synthase A/B: cls (SOPEG_2170).

## Modules complete in this genome
* Phosphatidylethanolamine (PE) biosynthesis, PA => PS => PE (M00093)
